A KEGG organism pathway
Organism: Psychrobacillus glaciei (Prokaryotes > Bacteria > Bacilli > Psychrobacillus)
Genes are placed on KEGG's reference pathway by orthology. The organism may not use every step.

## Reaction sequence 1
Step 1: 3-Phospho-D-glycerate => 3-Phosphonooxypyruvate. 3-Phospho-D-glycerate + NAD+ <=> 3-Phosphonooxypyruvate + NADH + H+ (R01513, EC 1.1.1.95). Catalysed by D-3-phosphoglycerate dehydrogenase / 2-oxoglutarate reductase: PB01_16205.
Step 2: 3-Phosphonooxypyruvate => O-Phospho-L-serine. O-Phospho-L-serine + 2-Oxoglutarate <=> 3-Phosphonooxypyruvate + L-Glutamate (R04173, EC 2.6.1.52). Catalysed by phosphoserine aminotransferase: PB01_09850.
Step 3: O-Phospho-L-serine => L-Serine. O-Phospho-L-serine + H2O <=> L-Serine + Orthophosphate (R00582, EC 3.1.3.3). Catalysed by phosphoserine phosphatase: PB01_16200.

## Reaction sequence 2 (genes listed for only part of it)
Step 1: D-Ribulose 5-phosphate + Formaldehyde => D-arabino-Hex-3-ulose 6-phosphate. Reaction R05338. No gene is listed for this step.
Step 2: D-arabino-Hex-3-ulose 6-phosphate => D-Fructose 6-phosphate. Reaction R05339. No gene is listed for this step.
Step 3: D-Fructose 6-phosphate => D-Fructose 1,6-bisphosphate. ATP + D-Fructose 6-phosphate <=> ADP + D-Fructose 1,6-bisphosphate (R00756, EC 2.7.1.11). Catalysed by 6-phosphofructokinase 1: pfkA (PB01_13050).
Step 4: D-Fructose 1,6-bisphosphate <=> D-Glyceraldehyde 3-phosphate. D-Fructose 1,6-bisphosphate <=> Glycerone phosphate + D-Glyceraldehyde 3-phosphate (R01068, EC 4.1.2.13). Catalysed by fructose-bisphosphate aldolase, class II: PB01_03300.

## Further reactions
- Glycine => L-Serine. 5,10-Methylenetetrahydrofolate + Glycine + H2O <=> Tetrahydrofolate + L-Serine (R00945, EC 2.1.2.1). Catalysed by glycine hydroxymethyltransferase: PB01_03380.
- 2-Phospho-D-glycerate <=> Phosphoenolpyruvate. 2-Phospho-D-glycerate <=> Phosphoenolpyruvate + H2O (R00658, EC 4.2.1.11). Catalysed by enolase 1/2/3: PB01_14620.
- Oxaloacetate => (S)-Malate. (S)-Malate + NAD+ <=> Oxaloacetate + NADH + H+ (R00342, EC 1.1.1.37). Catalysed by malate dehydrogenase: mdh (PB01_13020).
- Acetate <=> Acetyl phosphate. ATP + Acetate <=> ADP + Acetyl phosphate (R00315, EC 2.7.2.1). Catalysed by acetate kinase: PB01_13130.
- Acetyl phosphate <=> Acetyl-CoA. Acetyl-CoA + Orthophosphate <=> CoA + Acetyl phosphate (R00230, EC 2.3.1.8). Catalysed by phosphate acetyltransferase: pta (PB01_03110).
- Acetate <=> Acetyl-CoA. ATP + Acetate + CoA <=> AMP + Diphosphate + Acetyl-CoA (R00235, EC 6.2.1.1). Catalysed by acetyl-CoA synthetase: PB01_13165, PB01_13235.
- (2R)-3-Sulfolactate => 3-Sulfopyruvate. (2R)-3-Sulfolactate + NAD+ <=> 3-Sulfopyruvate + NADH + H+ (R07136, EC 1.1.1.37). Catalysed by malate dehydrogenase: mdh.
- D-Fructose 1,6-bisphosphate => D-Fructose 6-phosphate. D-Fructose 1,6-bisphosphate + H2O <=> D-Fructose 6-phosphate + Orthophosphate (R00762, EC 3.1.3.11). Catalysed by fructose-1,6-bisphosphatase II: glpX (PB01_03315).
- L-Serine => 5,10-Methylenetetrahydromethanopterin. L-Serine + 5,6,7,8-Tetrahydromethanopterin <=> 5,10-Methylenetetrahydromethanopterin + Glycine + H2O (R09099, EC 2.1.2.1). Catalysed by glycine hydroxymethyltransferase: PB01_03380.
- 2-Phospho-D-glycerate <=> 3-Phospho-D-glycerate (R01518, EC 5.4.2.11, 5.4.2.12). Catalysed by 2,3-bisphosphoglycerate-dependent phosphoglycerate mutase: PB01_01695, PB01_19600, PB01_10215, PB01_08975; 2,3-bisphosphoglycerate-independent phosphoglycerate mutase: PB01_14625; 2,3-bisphosphoglycerate-dependent phosphoglycerate mutase: PB01_18435, PB01_10265.

Name of this pathway: Methane metabolism - Psychrobacillus glaciei
KEGG pathway psyo00680
Class: Metabolism > Energy metabolism

## Modules complete in this genome
- Serine biosynthesis, glycerate-3P => serine (M00020)
